MapMan bin: RNA biosynthesis > RNA polymerase II-dependent transcription > transcription elongation > PAF1C transcription initiation and elongation complex > component VIP5/RTF1
Species: Phyllostachys edulis
Database: MapMan bin assignment (PLAZA 5.0)
Identifier: 15.3.5.1.3
Parent bin: RNA biosynthesis > RNA polymerase II-dependent transcription > transcription elongation > PAF1C transcription initiation and elongation complex

Genes assigned to this bin (2):
- PH02Gene18511
- PH02Gene27695
